Thyroid hormone biosynthesis in Poecile atricapillus

Class: Hormone biosynthesis. Proteins placed by automatic annotation (unreviewed entries).

Member: NAD(P)H oxidase (H2O2-forming) (EC 1.6.3.1). Genes: Duox2 (POEATR_R05549, A0A7K7R3S3)
  NADPH + O2 + H(+) = H2O2 + NADP(+) [RHEA:11260]
  NADH + O2 + H(+) = H2O2 + NAD(+) [RHEA:11264]
